Protoheme biosynthesis in Macleaya cordata

Class: Porphyrin-containing compound metabolism. Proteins placed by automatic annotation (unreviewed entries).

Sub-pathway: protoheme from protoporphyrin-IX
Step 1 of 1: protoporphyrin ferrochelatase (EC 4.98.1.1). Genes: BVC80_1595g6 (A0A200QI69), BVC80_41g63 (A0A200QMP2)
  heme b + 2 H(+) = protoporphyrin IX + Fe(2+) [RHEA:22584]
